adenine and adenosine salvage V in Enterocloster clostridioformis
Subsystem of YL32 (AGStecher/OMM12-Resource), a genome-scale metabolic model of Enterocloster clostridioformis. It holds 13 reactions and 3 genes.

1. Adenosine aminohydrolase, EC 3.5.4.4
   H2O + H+ + Adenosine => NH3 + Inosine  (cytosol)

2. inosine:phosphate alpha-D-ribosyltransferase, EC 2.4.2.1
   Phosphate + Inosine <=> Ribose 1-phosphate + HYXN  (cytosol)
   Genes: QQR00515_1 or QQR03490_1

3. Deoxyinosine:orthophosphate ribosyltransferase, EC 2.4.2.2, 2.4.2.4
   Phosphate + Deoxyinosine <=> HYXN + deoxyribose-1-phosphate  (cytosol)
   Genes: QQQ99938_1 or QQR00515_1 or QQR03490_1

4. Deoxyguanosine:orthophosphate ribosyltransferase, EC 2.4.2.2, 2.4.2.4
   Phosphate + Deoxyguanosine <=> Guanine + deoxyribose-1-phosphate  (cytosol)
   Genes: QQQ99938_1 or QQR00515_1 or QQR03490_1

5. guanosine:phosphate alpha-D-ribosyltransferase, EC 2.4.2.1
   Phosphate + Guanosine <=> Ribose 1-phosphate + Guanine  (cytosol)
   Genes: QQR00515_1 or QQR03490_1

6. Adenosine:phosphate alpha-D-ribosyltransferase, EC 2.4.2.1
   Phosphate + Adenosine <=> Adenine + Ribose 1-phosphate  (cytosol)
   Genes: QQR00515_1 or QQR03490_1

7. Deoxyadenosine:orthophosphate ribosyltransferase, EC 2.4.2.1
   Phosphate + Deoxyadenosine <=> Adenine + deoxyribose-1-phosphate  (cytosol)
   Genes: QQR00515_1 or QQR03490_1

8. deoxyuridine:orthophosphate 2-deoxy-D-ribosyltransferase, EC 2.4.2.2, 2.4.2.4
   Phosphate + Deoxyuridine <=> Uracil + deoxyribose-1-phosphate  (cytosol)
   Genes: QQQ99938_1 or QQR00515_1 or QQR03490_1

9. purine-nucleoside:phosphate ribosyltransferase, EC 2.4.2.1
   Phosphate + Nebularine <=> Ribose 1-phosphate + Purine  (cytosol)
   Genes: QQR00515_1 or QQR03490_1

10. N-Ribosylnicotinamide:orthophosphate ribosyltransferase, EC 2.4.2.1
   Phosphate + N-Ribosylnicotinamide => H+ + Ribose 1-phosphate + Nicotinamide  (cytosol)
   Genes: QQR00515_1 or QQR03490_1

11. Nicotinate D-ribonucleoside:orthophosphate ribosyltransferase, EC 2.4.2.1
   Phosphate + Nicotinate D-ribonucleoside => H+ + Ribose 1-phosphate + Niacin  (cytosol)
   Genes: QQR00515_1 or QQR03490_1

12. Xanthosine:orthophosphate ribosyltransferase, EC 2.4.2.1
   Phosphate + Xanthosine => Ribose 1-phosphate + XAN  (cytosol)
   Genes: QQR00515_1 or QQR03490_1

13. Deoxyadenosine aminohydrolase, EC 3.5.4.4
   H2O + H+ + Deoxyadenosine => NH3 + Deoxyinosine  (cytosol)